MapMan bin: Multi-process regulation > TOR (Target Of Rapamycin) signalling > TOR kinase substrates > TOR-dependent ribosomal protein S6 kinase (S6K)
Species: Lonicera japonica
Database: MapMan bin assignment (PLAZA 5.0)
Identifier: 27.10.2.1
Parent bin: Multi-process regulation > TOR (Target Of Rapamycin) signalling > TOR kinase substrates

Genes assigned to this bin (3):
- Lj5A119G35
- Lj2A58T93
- Lj8C51T16
